superpathway of pyrimidine deoxyribonucleotides de novo biosynthesis (E. coli)

Organism: Zea mays NC358
Source: MaizeGDB_E2P2_NC358 E2P2 pathway table (computationally predicted pathway/genome database)

Reaction steps:
[pyrimidine deoxyribonucleotides de novo biosynthesis II]
1. formate + CTP + H+ => dCTP + CO2 + H2O (EC 1.1.98.6; RXN0-723)
   no enzyme is linked to this step in the database
2. H+ + H2O + dCTP => ammonium + dUTP (EC 3.5.4.13; DCTP-DEAM-RXN)
   no enzyme is linked to this step in the database
3. formate + UTP + H+ => dUTP + CO2 + H2O (EC 1.1.98.6; RXN0-724)
   no enzyme is linked to this step in the database
4. dUTP + H2O => H+ + dUMP + diphosphate (EC 3.6.1.23, 3.6.1.9; DUTP-PYROP-RXN)
   enzyme: dUTP diphosphatase, encoded by Zm00037ab052630
   follows step 2
5. a 5,10-methylenetetrahydrofolate + dUMP => dTMP + a 7,8-dihydrofolate (EC 2.1.1.45; THYMIDYLATESYN-RXN)
   enzyme: thymidylate synthase, encoded by Zm00037ab027120, Zm00037ab112670, Zm00037ab112680, Zm00037ab170780, Zm00037ab180960, Zm00037ab282100
6. ATP + dTMP => ADP + dTDP (EC 2.7.4.12, 2.7.4.13, 2.7.4.9; DTMPKI-RXN)
   no enzyme is linked to this step in the database
7. ATP + dTDP => ADP + dTTP (EC 2.7.4.6; DTDPKIN-RXN)
   enzyme: nucleoside-diphosphate kinase, encoded by Zm00037ab023800, Zm00037ab082220, Zm00037ab183800, Zm00037ab248520, Zm00037ab302220, Zm00037ab349370, Zm00037ab414540, Zm00037ab414690, Zm00037ab425700
8. CDP + a reduced NrdH glutaredoxin-like protein => dCDP + an oxidized NrdH glutaredoxin-like protein + H2O (EC 1.17.4.1; RIBONUCLEOSIDE-DIP-REDUCTII-RXN)
   no enzyme is linked to this step in the database
   follows step 12
9. UDP + a reduced NrdH glutaredoxin-like protein => dUDP + an oxidized NrdH glutaredoxin-like protein + H2O (EC 1.17.4.1; RXN0-722)
   no enzyme is linked to this step in the database
[pyrimidine deoxyribonucleotides de novo biosynthesis I]
10. UDP + a reduced thioredoxin => dUDP + an oxidized thioredoxin + H2O (EC 1.17.4.1; UDPREDUCT-RXN)
   enzyme: ribonucleoside-diphosphate reductase, encoded by Zm00037ab078780, Zm00037ab276000, Zm00037ab284940, Zm00037ab379570, Zm00037ab383940
11. ATP + dUDP => ADP + dUTP (EC 2.7.4.6; DUDPKIN-RXN)
   no enzyme is linked to this step in the database
12. H2O + CTP => H+ + phosphate + CDP (EC 3.6.1.15; RXN-12195)
   enzyme: nucleoside-triphosphate phosphatase, encoded by Zm00037ab002520, Zm00037ab002720, Zm00037ab018630, Zm00037ab031950, Zm00037ab041370, Zm00037ab395600
13. CDP + a reduced thioredoxin => dCDP + an oxidized thioredoxin + H2O (EC 1.17.4.1; CDPREDUCT-RXN)
   no enzyme is linked to this step in the database
14. ATP + dCDP => ADP + dCTP (EC 2.7.4.6; DCDPKIN-RXN)
   enzyme: nucleoside-diphosphate kinase, encoded by Zm00037ab023800, Zm00037ab082220, Zm00037ab183800, Zm00037ab248520, Zm00037ab302220, Zm00037ab349370, Zm00037ab414540, Zm00037ab414690, Zm00037ab425700

Genes (27): Zm00037ab052630, Zm00037ab027120, Zm00037ab112670, Zm00037ab112680, Zm00037ab170780, Zm00037ab180960, Zm00037ab282100, Zm00037ab023800, Zm00037ab082220, Zm00037ab183800, Zm00037ab248520, Zm00037ab302220, Zm00037ab349370, Zm00037ab414540, Zm00037ab414690, Zm00037ab425700, Zm00037ab078780, Zm00037ab276000, Zm00037ab284940, Zm00037ab379570, Zm00037ab383940, Zm00037ab002520, Zm00037ab002720, Zm00037ab018630, Zm00037ab031950, Zm00037ab041370, Zm00037ab395600

Identifier: PWY0-166
Pathway class: Pyrimidine Deoxyribonucleotide De Novo Biosynthesis
Sub-pathways: pyrimidine deoxyribonucleotides de novo biosynthesis II; pyrimidine deoxyribonucleotides de novo biosynthesis I
Evidence in the reference record: experimental

Summary (from the reference record of this pathway):
General background: The de novo biosynthesis of pyrimidine deoxyribonucleotides concerns the conversion and interconversion of the pyrimidine ribonucleotides, i.e. UDP and CDP (compare pyrimidine ribonucleotides interconversion) to their various deoxy derivatives. Pyrimidine deoxyribonucleotides are building stones of the DNA and are involved in many other cellular processes considered of vital importance for plant growth and development [PMID 16669783] [PMID 14977572]. About the pathway: Many of the enzymes involved in this pathway have not yet been characterized in Arabidopsis thaliana or in other plants in general. Insofar the pathway as a whole is not fully supported by the scientific literature. Some of the enzymes such as nucleoside-diphosphate kinases (NDK's) contributing to the depicted pathway may overlap functionally with other similar pathways. The AtNDK-2 participating in the modification of pyrimidine and purine nucleotides [PMID 12506203] [PMID 15465053] has been identified and characterized in Arabidopsis thaliana, however, the full biochemical scope in terms of suitable substrates and involvement in other biosyntheses still awaits further research. It has already been shown that NDK's influence phytochrome mediated growth and developmental processes [PMID 15561724], interact with mitogen-activated protein kinases (MAPKs) to mitigate environmental stress caused by reactive oxygen species (ROS) [PMID 12506203] and are involved in auxin-regulated processes [PMID 15927941]. The bi-functional dihydrofolat reductase (DHFR)/thymidylate synthase (TS) involved in the interconversion of dUMP and dTMP pyrimidines has been identified in Arabidopsis however its biochemically characterization remains to be carried out [PMID 8374616]. One of the enzymes committed to catalyze the first steps in this pathway, the interconversion of pyrimidines such as UDP and CDP to their deoxygenated form, i.e. ribonucleotide reductase (RNR - EC 1.17.4.1) has been found to form a heterodimer consisting of two R1 (large subunit) and two R2 (small subunit) components. The large subunit of RNR is encoded by a single gene in Arabidopsis [PMID 7821432] whereas the small subunit of RNR is encoded by a small gene family of three genes [PMID 16399800]. Both subunits have been isolated and characterized [PMID 17346262] and their molecular function to express ribonucleotide reductase activity demonstrated as a protein complex [PMID 10542051].
